Coenzyme metabolism > iron-sulfur cluster assembly machinery > cytosolic CIA system > transfer phase > carrier protein (CIA2/AE7)
Triticum aestivum, MapMan bin assignment (PLAZA 5.0)

Identifier: 7.11.3.2.2
Parent bin: Coenzyme metabolism > iron-sulfur cluster assembly machinery > cytosolic CIA system > transfer phase

Genes assigned to this bin (6):
LOC123113473, LOC123190338, LOC123046607, LOC123122997, LOC123054474, LOC123105195
